A KEGG organism pathway
Organism: Beta vulgaris (sugar beet) (Eukaryotes > Plants > Eudicots > Goosefoot family)
Projected from a reference pathway through KEGG orthologs, so not all of it need apply to this organism.

Reactions
- GM1 => GM2. GM1 + H2O <=> GM2 + D-Galactose (R06010, EC 3.2.1.23). Catalysed by beta-galactosidase: 104899813.
- GM2 => GM3. GM2 + H2O <=> GM3 + N-Acetyl-D-galactosamine (R06004, EC 3.2.1.52). Catalysed by hexosaminidase: 104907144, 104886953, 104890160.

The pathway described above: Glycosphingolipid biosynthesis - ganglio series - Beta vulgaris (sugar beet)
KEGG pathway bvg00604
Class: Metabolism > Glycan biosynthesis and metabolism
